Pathway: RNA polymerase - Candidatus Tremblaya princeps PCVAL
KEGG pathway tpq03020
Organism: Candidatus Tremblaya princeps PCVAL (Prokaryotes > Bacteria > Betaproteobacteria > Tremblayella)
The steps and any description are KEGG's general ones. This genome's genes are matched to them by orthology.
Only part of this genome's gene assignments is listed here.
Class: Genetic Information Processing > Transcription

## Genes
- rpoA (TCP_088): putative DNA-directed RNA polymerase subunit alpha [K03040; EC 2.7.7.6]
- rpoB (TCP_118): DNA-directed RNA polymerase subunit beta [K03043; EC 2.7.7.6]
- rpoC (TCP_117): DNA-directed RNA polymerase subunit beta prime [K03046; EC 2.7.7.6]
